Tricarboxylic acid cycle in Vibrio fortis

Class: Carbohydrate metabolism. Proteins placed by automatic annotation (unreviewed entries).

Sub-pathway: isocitrate from oxaloacetate
Step 1 of 2: citrate synthase (unknown stereospecificity) (EC 2.3.3.16); citrate (Si)-synthase (EC 2.3.3.1). Genes: gltA (VFDL14_01215, A0A066UU36)
  oxaloacetate + acetyl-CoA + H2O = citrate + CoA + H(+) [RHEA:16845]
Step 1 of 2: citrate synthase (unknown stereospecificity) (EC 2.3.3.16); citrate (Si)-synthase (EC 2.3.3.1); 2-methylcitrate synthase (EC 2.3.3.5). Genes: VFDL14_05310 (A0A066USU9)
  oxaloacetate + acetyl-CoA + H2O = citrate + CoA + H(+) [RHEA:16845]
  propanoyl-CoA + oxaloacetate + H2O = (2S,3S)-2-methylcitrate + CoA + H(+) [RHEA:23780]
Step 2 of 2: aconitate hydratase (EC 4.2.1.3); 2-methylisocitrate dehydratase (EC 4.2.1.99). Genes: VFDL14_15975 (A0A066UV91)
  citrate = D-threo-isocitrate [RHEA:10336]
  (2S,3R)-3-hydroxybutane-1,2,3-tricarboxylate = 2-methyl-cis-aconitate + H2O [RHEA:17941]

Sub-pathway: succinate from succinyl-CoA (ligase route)
Step 1 of 1: succinate--CoA ligase (ADP-forming) (EC 6.2.1.5); succinate--CoA ligase (GDP-forming) (EC 6.2.1.4). Genes: sucC (VFDL14_01250, A0A066UJQ1), sucD (VFDL14_01255, A0A066UP43)
  succinate + ATP + CoA = succinyl-CoA + ADP + phosphate [RHEA:17661]
  GTP + succinate + CoA = succinyl-CoA + GDP + phosphate [RHEA:22120]

Sub-pathway: fumarate from succinate (eukaryal route)
Step 1 of 1: succinate dehydrogenase (EC 1.3.5.1). Genes: sdhA (VFDL14_01230, A0A066UP36)
  a quinone + succinate = fumarate + a quinol [RHEA:40523]

Sub-pathway: (S)-malate from fumarate
Step 1 of 1: fumarate hydratase (EC 4.2.1.2). Genes: aspA (VFDL14_11865, A0A066UR40)
  (S)-malate = fumarate + H2O [RHEA:12460]

Not placed at a step:
Other members. Genes: sdhD (VFDL14_01225, A0A066UJP4)
